Organism: Burkholderia pseudomallei 1026b. Proteins placed by automatic annotation (unreviewed entries).

Sub-pathway: dUMP from dCTP (dUTP route)
Step 1 of 2: dCTP deaminase (EC 3.5.4.13). Genes: dcd (BP1026B_I2536, A0A0H3HMF0)
  dCTP + H2O + H(+) = dUTP + NH4(+) [RHEA:22680]
Step 2 of 2: dUTP diphosphatase (EC 3.6.1.23). Genes: dut (BP1026B_I2637, A0A0H3HLL3)
  dUTP + H2O = dUMP + diphosphate + H(+) [RHEA:10248]

Pathway: dUMP biosynthesis (pyrimidine metabolism) in Burkholderia pseudomallei 1026b.
